# Porphyrin metabolism - Corynebacterium hindlerae
KEGG pathway chin00860
Organism: Corynebacterium hindlerae (Prokaryotes > Bacteria > Actinomycetota > Corynebacterium)
The steps and any description are KEGG's general ones. This genome's genes are matched to them by orthology.
Class: Metabolism > Metabolism of cofactors and vitamins

Porphyrins are a group of chemical compounds with the backbone ring structure consisting of four linked pyrrole units. Metal complexes of porphyrins, as well as those of corrinoids with the one-carbon shorter ring structure, play important biological roles. They include iron-containing heme, magnesium-containing chlorophyll, nickel-containing coenzyme F430 and cobalt-containing cobamide (such as vitamin B12 coenzyme) as shown in this map.

[Cobalamin biosynthesis, cobyrinate a,c-diamide => cobalamin (module M00122, complete in this genome)]
(1) Cob(II)yrinate a,c diamide => Adenosyl cobyrinate a,c diamide. 2 ATP + 2 Cob(II)yrinate a,c diamide + [Reduced NADPH---hemoprotein reductase] <=> 2 Triphosphate + 2 Adenosyl cobyrinate a,c diamide + [Oxidized NADPH---hemoprotein reductase] (R12184, EC 2.5.1.17). Catalysed by cob(I)alamin adenosyltransferase: J5O04_11710; cob(I)alamin adenosyltransferase: cobO (J5O04_06880).
(2) Adenosyl cobyrinate a,c diamide => Adenosyl cobyrinate hexaamide. Adenosyl cobyrinate a,c diamide + 4 L-Glutamine + 4 ATP + 4 H2O <=> Adenosyl cobyrinate hexaamide + 4 L-Glutamate + 4 Orthophosphate + 4 ADP (R05225, EC 6.3.5.10). Catalysed by adenosylcobyric acid synthase: J5O04_06855.
(3) Adenosyl cobyrinate hexaamide => Adenosyl cobinamide. ATP + Adenosyl cobyrinate hexaamide + (R)-1-Aminopropan-2-ol <=> ADP + Orthophosphate + Adenosyl cobinamide (R07302, EC 6.3.1.10). Catalysed by adenosylcobinamide-phosphate synthase: cobD (J5O04_10150).
(4) Adenosyl cobinamide => Adenosyl cobinamide phosphate. Adenosyl cobinamide + ATP <=> Adenosyl cobinamide phosphate + ADP (R05221, EC 2.7.1.156). Catalysed by adenosylcobinamide kinase / adenosylcobinamide-phosphate guanylyltransferase: cobU (J5O04_09930). Alternatively: Adenosyl cobinamide + GTP <=> Adenosyl cobinamide phosphate + GDP (R06558, EC 2.7.1.156). Catalysed by adenosylcobinamide kinase / adenosylcobinamide-phosphate guanylyltransferase: cobU.
Alternative to steps 3-4: Adenosyl cobyrinate hexaamide => Adenosyl cobinamide phosphate. Adenosyl cobyrinate hexaamide + D-1-Aminopropan-2-ol O-phosphate + ATP <=> Adenosyl cobinamide phosphate + ADP + Orthophosphate (R06529, EC 6.3.1.10). Catalysed by adenosylcobinamide-phosphate synthase: cobD.
(5) Adenosyl cobinamide phosphate => Adenosine-GDP-cobinamide. Adenosyl cobinamide phosphate + GTP <=> Adenosine-GDP-cobinamide + Diphosphate (R05222, EC 2.7.7.62). Catalysed by adenosylcobinamide kinase / adenosylcobinamide-phosphate guanylyltransferase: cobU.
(6) New starting compound: Dimethylbenzimidazole => N1-(5-Phospho-alpha-D-ribosyl)-5,6-dimethylbenzimidazole. Nicotinate D-ribonucleotide + Dimethylbenzimidazole <=> Nicotinate + N1-(5-Phospho-alpha-D-ribosyl)-5,6-dimethylbenzimidazole + H+ (R04148, EC 2.4.2.21). Catalysed by nicotinate-nucleotide--dimethylbenzimidazole phosphoribosyltransferase: cobT (J5O04_09935).
(7) N1-(5-Phospho-alpha-D-ribosyl)-5,6-dimethylbenzimidazole => alpha-Ribazole. N1-(5-Phospho-alpha-D-ribosyl)-5,6-dimethylbenzimidazole + H2O <=> alpha-Ribazole + Orthophosphate (R04594, EC 3.1.3.73). Catalysed by ribonuclease H / adenosylcobalamin/alpha-ribazole phosphatase: J5O04_10115.
(8) Adenosine-GDP-cobinamide + alpha-Ribazole => Cobamide coenzyme. Cobamide coenzyme + GMP <=> Adenosine-GDP-cobinamide + alpha-Ribazole (R05223, EC 2.7.8.26). Catalysed by adenosylcobinamide-GDP ribazoletransferase: J5O04_09940.

[Heme biosynthesis, bacteria, glutamyl-tRNA => coproporphyrin III => heme (module M00926, complete in this genome)]
(1) L-Glutamyl-tRNA(Glu) => (S)-4-Amino-5-oxopentanoate. L-Glutamyl-tRNA(Glu) + NADPH + H+ <=> (S)-4-Amino-5-oxopentanoate + tRNA(Glu) + NADP+ (R04109, EC 1.2.1.70). Catalysed by glutamyl-tRNA reductase: J5O04_03125.
(2) (S)-4-Amino-5-oxopentanoate => 5-Aminolevulinate. 5-Aminolevulinate <=> (S)-4-Amino-5-oxopentanoate (R02272, EC 5.4.3.8). Catalysed by glutamate-1-semialdehyde 2,1-aminomutase: hemL (J5O04_03195).
(3) 5-Aminolevulinate => Porphobilinogen. 2 5-Aminolevulinate <=> Porphobilinogen + 2 H2O (R00036, EC 4.2.1.24). Catalysed by porphobilinogen synthase: hemB (J5O04_03140).
(4) Porphobilinogen => Hydroxymethylbilane. 4 Porphobilinogen + H2O <=> Hydroxymethylbilane + 4 Ammonia (R00084, EC 2.5.1.61). Catalysed by hydroxymethylbilane synthase: hemC (J5O04_03130).
(5) Hydroxymethylbilane => Uroporphyrinogen III. Hydroxymethylbilane <=> Uroporphyrinogen III + H2O (R03165, EC 4.2.1.75). Catalysed by uroporphyrinogen III methyltransferase / synthase: J5O04_03135.
(6) Uroporphyrinogen III => Coproporphyrinogen III. Uroporphyrinogen III <=> Coproporphyrinogen III + 4 CO2 (R03197, EC 4.1.1.37). Catalysed by uroporphyrinogen decarboxylase: hemE (J5O04_03165).
(7) Coproporphyrinogen III => Coproporphyrin III. Coproporphyrinogen III + 3 Oxygen <=> Coproporphyrin III + 3 Hydrogen peroxide (R04178, EC 1.3.3.15). Catalysed by protoporphyrinogen/coproporphyrinogen III oxidase: J5O04_03170.
(8) Coproporphyrin III => Fe-coproporphyrin III. Fe-coproporphyrin III + 2 H+ <=> Coproporphyrin III + Fe2+ (R11329, EC 4.99.1.9). Catalysed by protoporphyrin/coproporphyrin ferrochelatase: J5O04_08015.
(9) Fe-coproporphyrin III => Heme. Fe-coproporphyrin III + 2 Hydrogen peroxide <=> Heme + 2 CO2 + 4 H2O (R11522, EC 1.3.98.5). Catalysed by hydrogen peroxide-dependent heme synthase: J5O04_07390.

[Cobalamin biosynthesis, aerobic, uroporphyrinogen III => precorrin 2 => cobyrinate a,c-diamide (module M00925, partly present)]
(1) Uroporphyrinogen III => Precorrin 2. 2 S-Adenosyl-L-methionine + Uroporphyrinogen III <=> 2 S-Adenosyl-L-homocysteine + Precorrin 2 (R03194, EC 2.1.1.107). Catalysed by uroporphyrin-III C-methyltransferase: cobA (J5O04_06890); uroporphyrinogen III methyltransferase / synthase: J5O04_03135.
(2) Precorrin 2 => Precorrin 3A. S-Adenosyl-L-methionine + Precorrin 2 <=> S-Adenosyl-L-homocysteine + Precorrin 3A + H+ (R03948, EC 2.1.1.130). Catalysed by precorrin-2 C20-methyltransferase / precorrin-3B C17-methyltransferase: cobJ (J5O04_08305).
(3) Precorrin 3A => Precorrin 3B. Precorrin 3A + Oxygen + NADH + H+ <=> Precorrin 3B + NAD+ + H2O (R05217, EC 1.14.13.83). Catalysed by precorrin-3B synthase: J5O04_08320.
(4) Precorrin 3B => Precorrin 4. S-Adenosyl-L-methionine + Precorrin 3B <=> S-Adenosyl-L-homocysteine + Precorrin 4 (R05180, EC 2.1.1.131). Catalysed by precorrin-2 C20-methyltransferase / precorrin-3B C17-methyltransferase: cobJ.
(5) Precorrin 4 => Precorrin 5. S-Adenosyl-L-methionine + Precorrin 4 <=> S-Adenosyl-L-homocysteine + Precorrin 5 (R05181, EC 2.1.1.133). Catalysed by precorrin-4/cobalt-precorrin-4 C11-methyltransferase: cobM (J5O04_08280).
(6) Precorrin 5 => Precorrin 6X. Precorrin 6X + Acetate + S-Adenosyl-L-homocysteine <=> Precorrin 5 + S-Adenosyl-L-methionine + H2O (R05219, EC 2.1.1.152). Catalysed by precorrin-6A synthase: J5O04_05215.
(7) Precorrin 6X => Precorrin 6Y. Precorrin 6Y + NADP+ <=> Precorrin 6X + NADPH + H+ (R05150, EC 1.3.1.54). Catalysed by precorrin-6A/cobalt-precorrin-6A reductase: J5O04_08285.
(8) Precorrin 6Y => Precorrin 8X. 2 S-Adenosyl-L-methionine + Precorrin 6Y <=> 2 S-Adenosyl-L-homocysteine + Precorrin 8X + CO2 (R05149, EC 2.1.1.132). Catalysed by precorrin-6B C5,15-methyltransferase / cobalt-precorrin-6B C5,C15-methyltransferase: cbiE (J5O04_08275).
(9) Precorrin 8X <=> Hydrogenobyrinate (R05177, EC 5.4.99.61). Catalysed by precorrin-8X/cobalt-precorrin-8 methylmutase: J5O04_08310.
(10) Hydrogenobyrinate => Hydrogenobyrinate a,c diamide. Hydrogenobyrinate + 2 L-Glutamine + 2 ATP + 2 H2O <=> Hydrogenobyrinate a,c diamide + 2 Orthophosphate + 2 L-Glutamate + 2 ADP (R05224, EC 6.3.5.9). Catalysed by cobyrinic acid a,c-diamide synthase: J5O04_06885.
(11) Hydrogenobyrinate a,c diamide => Cob(II)yrinate a,c diamide. Hydrogenobyrinate a,c diamide + Cobalt ion + ATP + H2O <=> Cob(II)yrinate a,c diamide + Orthophosphate + ADP + H+ (R05227, EC 6.6.1.2). Catalysed by cobaltochelatase CobN: cobN (J5O04_08345).

[Heme biosynthesis, plants and bacteria, glutamate => heme (module M00121, partly present)]
(1) L-Glutamate => L-Glutamyl-tRNA(Glu). tRNA(Glu) + L-Glutamate + ATP <=> L-Glutamyl-tRNA(Glu) + Diphosphate + AMP (R05578, EC 6.1.1.17). Catalysed by glutamyl-tRNA synthetase: gluQ (J5O04_00920), J5O04_09025.
(2) L-Glutamyl-tRNA(Glu) => (S)-4-Amino-5-oxopentanoate. Reaction R04109 (J5O04_03125), as in step 1 of module M00926.
(3) (S)-4-Amino-5-oxopentanoate => 5-Aminolevulinate. Reaction R02272 (hemL), as in step 2 of module M00926.
(4) 5-Aminolevulinate => Porphobilinogen. Reaction R00036 (hemB), as in step 3 of module M00926.
(5) Porphobilinogen => Hydroxymethylbilane. Reaction R00084 (hemC), as in step 4 of module M00926.
(6) Hydroxymethylbilane => Uroporphyrinogen III. Reaction R03165 (J5O04_03135), as in step 5 of module M00926.
(7) Uroporphyrinogen III => Coproporphyrinogen III. Reaction R03197 (hemE), as in step 6 of module M00926.
(8) Coproporphyrinogen III => Protoporphyrinogen IX. Reaction R03220 or R06895. No gene is listed for this step.
(9) Protoporphyrinogen IX => Protoporphyrin. Protoporphyrinogen IX + 3 Oxygen <=> Protoporphyrin + 3 Hydrogen peroxide (R03222, EC 1.3.3.4). Catalysed by protoporphyrinogen/coproporphyrinogen III oxidase: J5O04_03170.
(10) Protoporphyrin => Heme. Protoporphyrin + Fe2+ <=> Heme + 2 H+ (R00310, EC 4.98.1.1). Catalysed by protoporphyrin/coproporphyrin ferrochelatase: J5O04_08015.

[Further reactions]
Cobalt-sirohydrochlorin => Cobalt-factor III. Cobalt-sirohydrochlorin + S-Adenosyl-L-methionine <=> Cobalt-factor III + S-Adenosyl-L-homocysteine (R05808, EC 2.1.1.151). Catalysed by precorrin-2 C20-methyltransferase / precorrin-3B C17-methyltransferase: cobJ.
Cobalt-precorrin 4 => Cobalt-precorrin 5A. Cobalt-precorrin 4 + S-Adenosyl-L-methionine <=> Cobalt-precorrin 5A + S-Adenosyl-L-homocysteine (R05810, EC 2.1.1.271). Catalysed by precorrin-4/cobalt-precorrin-4 C11-methyltransferase: cobM.
Cobalt-precorrin 6 => Cobalt-dihydro-precorrin 6. Cobalt-precorrin 6 + NADH + H+ <=> Cobalt-dihydro-precorrin 6 + NAD+ (R05812, EC 1.3.1.106). Catalysed by precorrin-6A/cobalt-precorrin-6A reductase: J5O04_08285.
Cobalt-dihydro-precorrin 6 => Cobalt-precorrin 7. Cobalt-dihydro-precorrin 6 + S-Adenosyl-L-methionine <=> Cobalt-precorrin 7 + S-Adenosyl-L-homocysteine + CO2 (R07774, EC 2.1.1.196). Catalysed by precorrin-6B C5,15-methyltransferase / cobalt-precorrin-6B C5,C15-methyltransferase: cbiE.
Cobalt-precorrin 7 => Cobalt-precorrin 8. Cobalt-precorrin 7 + S-Adenosyl-L-methionine <=> Cobalt-precorrin 8 + S-Adenosyl-L-homocysteine (R07775, EC 2.1.1.289). Catalysed by precorrin-6B C5,15-methyltransferase / cobalt-precorrin-6B C5,C15-methyltransferase: cbiE.
Cobalt-precorrin 8 <=> Cobyrinate (R05814, EC 5.4.99.60). Catalysed by precorrin-8X/cobalt-precorrin-8 methylmutase: J5O04_08310.
Cobyrinate => Cob(II)yrinate a,c diamide. Cobyrinate + 2 L-Glutamine + 2 ATP + 2 H2O <=> Cob(II)yrinate a,c diamide + 2 L-Glutamate + 2 ADP + 2 Orthophosphate (R05815, EC 6.3.5.11). Catalysed by cobyrinic acid a,c-diamide synthase: J5O04_06885.
Fe-coproporphyrin III => Heme. Fe-coproporphyrin III + 2 S-Adenosyl-L-methionine <=> Heme + 2 CO2 + 2 5'-Deoxyadenosine + 2 L-Methionine (R12002, EC 1.3.98.6). Catalysed by AdoMet-dependent heme synthase: J5O04_11215.
Cob(I)yrinate a,c diamide => Adenosyl cobyrinate a,c diamide. Cob(I)yrinate a,c diamide + ATP <=> Adenosyl cobyrinate a,c diamide + Triphosphate (R05220, EC 2.5.1.17). Catalysed by cob(I)alamin adenosyltransferase: J5O04_11710; cob(I)alamin adenosyltransferase: cobO.
Uroporphyrinogen I => Coproporphyrinogen I. Uroporphyrinogen I <=> Coproporphyrinogen I + 4 CO2 (R04972, EC 4.1.1.37). Catalysed by uroporphyrinogen decarboxylase: hemE.
Protoporphyrin => Magnesium protoporphyrin. ATP + Protoporphyrin + Magnesium cation + H2O <=> ADP + Orthophosphate + Magnesium protoporphyrin + 2 H+ (R03877, EC 6.6.1.1). Catalysed by magnesium chelatase subunit I: J5O04_01820, J5O04_06870.
Heme => Heme O. Heme + H2O + trans,trans-Farnesyl diphosphate <=> Heme O + Diphosphate (R07411, EC 2.5.1.141). Catalysed by heme o synthase: J5O04_07890.
Heme O => Heme A. Heme O + H2O + 2 Acceptor <=> Heme A + 2 Reduced acceptor (R07412, EC 1.17.99.9). Catalysed by heme a synthase: J5O04_07900.
Heme => Biliverdin + Fe2+. Heme + 6 Reduced ferredoxin + 3 Oxygen + 6 H+ <=> Biliverdin + Fe2+ + CO + 6 Oxidized ferredoxin + 3 H2O (R11579, EC 1.14.15.20). Catalysed by heme oxygenase (biliverdin-producing, ferredoxin): J5O04_12095.
Cob(I)alamin => Cobamide coenzyme. ATP + Cob(I)alamin <=> Triphosphate + Cobamide coenzyme (R01492, EC 2.5.1.17). Catalysed by cob(I)alamin adenosyltransferase: J5O04_11710; cob(I)alamin adenosyltransferase: cobO.
Cobinamide => Adenosyl cobinamide. ATP + Cobinamide <=> Triphosphate + Adenosyl cobinamide (R07268, EC 2.5.1.17). Catalysed by cob(I)alamin adenosyltransferase: J5O04_11710; cob(I)alamin adenosyltransferase: cobO.

[Compounds on the reference map, across all species]
L-Glutamate; Heme; Glycine; L-Threonine; Cobamide coenzyme; 5-Aminolevulinate; Bilirubin; Biliverdin; Cytochrome c; Cob(II)alamin; Siroheme; Cob(I)alamin; Porphobilinogen; Aquacob(III)alamin; Hydroxymethylbilane; Uroporphyrinogen III; Protoporphyrinogen IX; Hemoglobin; Chlorophyllide; Protoporphyrin; Precorrin 2; Uroporphyrin III; 4,5-Dioxopentanoate; Cyanocobalamin; Protochlorophyllide; L-Glutamyl-tRNA(Glu); Transferrin[Fe(II)]2; Dimethylbenzimidazole; Transferrin[Fe(III)]2; (R)-1-Aminopropan-2-ol; Coproporphyrinogen III; Aminoimidazole ribotide; Magnesium protoporphyrin; (S)-4-Amino-5-oxopentanoate; D-1-Aminopropan-2-ol O-phosphate; Magnesium protoporphyrin monomethyl ester; N1-(5-Phospho-alpha-D-ribosyl)-5,6-dimethylbenzimidazole; Chlorophyll a; Chlorophyll b; Uroporphyrinogen I; Uroporphyrin I; Coproporphyrinogen I; Coproporphyrin I; Coproporphyrin III; Precorrin 3A; Cobyrinate; Cobinamide; alpha-Ribazole; Coenzyme F430; Sirohydrochlorin; Apoferritin; Apotransferrin; Oxyhemoglobin; Myoglobin; Cytochrome a; Catalase; Peroxidase; (3Z)-Phycocyanobilin; Bilirubin beta-diglucuronide; L-Urobilinogen; I-Urobilinogen; D-Urobilinogen; L-Urobilin; Urobilin; D-Urobilin; Pheophytin a; Bacteriopheophytin; (3Z)-Phycoerythrobilin; (3Z)-Phytochromobilin; Precorrin 6Y; Precorrin 6X; Hydrogenobyrinate; Precorrin 3B; Precorrin 4; Precorrin 8X; Precorrin 5; Hydrogenobyrinate a,c diamide; Cob(II)yrinate a,c diamide; Cob(I)yrinate a,c diamide; Adenosyl cobyrinate a,c diamide; Adenosyl cobyrinate hexaamide; Adenosyl cobinamide; Adenosyl cobinamide phosphate; Adenosine-GDP-cobinamide; Bacteriochlorophyll a; Bacteriochlorophyll b; Cobalt-sirohydrochlorin; Cobalt-precorrin 4; Cobalt-precorrin 6; Cobalt-dihydro-precorrin 6; Cobalt-precorrin 8; 15,16-Dihydrobiliverdin; 13(1)-Hydroxy-magnesium-protoporphyrin IX 13-monomethyl ester; 13(1)-Oxo-magnesium-protoporphyrin IX 13-monomethyl ester; Divinylprotochlorophyllide; Divinyl chlorophyllide a; Divinylchlorophyll a; Zn-Bacteriochlorophyll a; L-Threonine O-3-phosphate; Fe2+; Fe3+; Heme A; Heme O; Cobalt-precorrin 5A; Cobalt-precorrin 5B; Cobalt-precorrin 7; 7(1)-Hydroxychlorophyllide a; Chlorophyllide b; Cobalt-factor III; Pheophorbide a; Red chlorophyll catabolite; Pyropheophorbide a; Primary fluorescent chlorophyll catabolite; 7(1)-Hydroxychlorophyll a; 3-Vinylbacteriochlorophyllide a; 3-Hydroxyethylbacteriochlorophyllide a; 3-Hydroxyethylchlorophyllide a; Bacteriochlorophyllide a; Bacteriochlorophyllide b; 8-Ethyl-12-methyl-3-vinylbacteriochlorophyllide d; Bacteriochlorophyllide d; Bacteriochlorophyllide c; Bacteriochlorophyll d; Bacteriochlorophyll c; Ferritin; 5-Oxo-delta-bilirubin; Geranylgeranyl bacteriochlorophyllide a; Fe-coproporphyrin III; 8,12-Diethyl-3-vinylbacteriochlorophyllide d; 12-Ethyl-8-propyl-3-vinylbacteriochlorophyllide d; 12-Ethyl-8-isobutyl-3-vinylbacteriochlorophyllide d; 8-Ethyl-12-methylbacteriochlorophyllide d; 8,12-Diethylbacteriochlorophyllide d; 12-Ethyl-8-propylbacteriochlorophyllide d; 12-Ethyl-8-isobutylbacteriochlorophyllide d; Geranylgeranyl bacteriochlorophyllide b; Nickel-sirohydrochlorin; Nickel-sirohydrochlorin a,c-diamide; 15,17(3)-Seco-F430-17(3)-acid; Bacteriochlorophyllide e; Biliverdin-IX-delta; Biliverdin-IX-beta; 5-Hydroxybenzimidazole; 12,18-Didecarboxysiroheme; Dihydro-heme d1; Heme d1; 5-Methoxybenzimidazole; 5-Methoxy-6-methylbenzimidazole

[Modules complete in this genome]
Cobalamin biosynthesis, cobyrinate a,c-diamide => cobalamin (M00122)
Heme biosynthesis, bacteria, glutamyl-tRNA => coproporphyrin III => heme (M00926)

[Related pathways]
Purine metabolism; Alanine, aspartate and glutamate metabolism; Glycine, serine and threonine metabolism; Riboflavin metabolism
